Organism: Balaenoptera acutorostrata. Proteins placed by automatic annotation (unreviewed entries).

Sub-pathway: tetrahydrobiopterin from 7,8-dihydroneopterin triphosphate
Step 1 of 3: 6-pyruvoyltetrahydropterin synthase (EC 4.2.3.12). Genes: PTS (A0A384A560)
  7,8-dihydroneopterin 3'-triphosphate = 6-pyruvoyl-5,6,7,8-tetrahydropterin + triphosphate + H(+) [RHEA:22048]

Pathway: tetrahydrobiopterin biosynthesis (cofactor biosynthesis) in Balaenoptera acutorostrata.
